# Carbapenem biosynthesis - Pectobacterium sinaloense
KEGG pathway psia00332
Organism: Pectobacterium sinaloense (Prokaryotes > Bacteria > Enterobacteria > Pectobacterium)
The steps and any description are KEGG's general ones. This genome's genes are matched to them by orthology.
Only part of this genome's gene assignments is listed here.
Class: Metabolism > Biosynthesis of other secondary metabolites

Carbapenems are broad-spectrum beta-lactam antibiotics, which are often considered as the antibiotics of last resort. A naturally occurring carbapenem, thienamycin, was first discovered in Streptomyces cattleya. This diagram shows how a simple carbapenem, carbapenem-3-carboxylate, is synthesized from malonyl-CoA and pyrroline-5-carboxylate. For structurally complex carbapenems, such as thienamycin, olivanic acid, epi-thienamycin and carbapenems of the OA-6129 group, uncertainty remains about the mechanism and timing for the inversion of the C-5 carbapenam bridgehead, the desaturation of the C-2/C-3 bond and the attachment of the C-2 and C-6 side chains.

Reactions
  L-Glutamate => L-Glutamyl 5-phosphate. ATP + L-Glutamate <=> ADP + L-Glutamyl 5-phosphate (R00239, EC 2.7.2.11). Catalysed by glutamate 5-kinase: proB (ACSJGL_02355).
  L-Glutamyl 5-phosphate => L-Glutamate 5-semialdehyde. L-Glutamate 5-semialdehyde + Orthophosphate + NADP+ <=> L-Glutamyl 5-phosphate + NADPH + H+ (R03313, EC 1.2.1.41). Catalysed by glutamate-5-semialdehyde dehydrogenase: proA (ACSJGL_02360).
